Organism: Brassica rapa
Source: MapMan bin assignment (PLAZA 5.0)

Genes assigned to this bin (8):
BraA01t02831Z BraA02t05460Z BraA03t10221Z BraA06t26725Z BraA08t35613Z BraA09t36139Z BraA09t37685Z BraA10t44163Z

MapMan bin: Protein modification > phosphorylation > protein serine/threonine phosphatase superfamily > PPP Fe-Zn-dependent phosphatase families > PP2A-class  phosphatase complexes > regulatory component B2
Identifier: 18.4.25.1.2.4
Parent bin: Protein modification > phosphorylation > protein serine/threonine phosphatase superfamily > PPP Fe-Zn-dependent phosphatase families > PP2A-class  phosphatase complexes
